XMP biosynthesis via salvage pathway in Ruegeria atlantica

Class: Purine metabolism. Proteins placed by automatic annotation (unreviewed entries).

Sub-pathway: XMP from xanthine
Step 1 of 1: xanthine phosphoribosyltransferase (EC 2.4.2.22); hypoxanthine phosphoribosyltransferase (EC 2.4.2.8). Genes: gpt (RUM4293_00534, A0A0P1EL70)
  XMP + diphosphate = xanthine + 5-phospho-alpha-D-ribose 1-diphosphate [RHEA:10800]
  GMP + diphosphate = guanine + 5-phospho-alpha-D-ribose 1-diphosphate [RHEA:25424]
  IMP + diphosphate = hypoxanthine + 5-phospho-alpha-D-ribose 1-diphosphate [RHEA:17973]
